One subsystem of AGORA2 Roseburia intestinalis ERR2221171, a genome-scale metabolic model of Roseburia intestinalis ERR2221171, version 2.01: 17 reactions and 17 genes.

reaction | equation | compartment | EC | gene rule | PMID
5-deoxyadenosine nuclosidase | 5-Deoxyadenosine + H2O → 5-deoxyribose + Adenine | cytosol | - | - | -
acetylornithine transaminase | N(2)-acetyl-L-ornithine + 2-Oxoglutarate ⇌ 2-acetamido-5-oxopentanoate + L-glutamate | cytosol | 2.6.1.11 | ERR2221171.contigs.RAST.CDS.1280 | -
glutamate 5-kinase | ATP + L-glutamate → ADP + L-Glutamate 5-phosphate | cytosol | 2.7.2.11 | ERR2221171.contigs.RAST.CDS.2093 | -
Glutamate-5-semialdehyde dehydrogenase, reversible | L-Glutamate 5-phosphate + H+ + NADPH ⇌ L-Glutamate 5-semialdehyde + NADP+ + phosphate | cytosol | 1.2.1.41 | ERR2221171.contigs.RAST.CDS.2096 | -
ornithine transacetylase | N(2)-acetyl-L-ornithine + L-glutamate ⇌ N-acetyl-L-glutamate(2-) + Ornithine | cytosol | 2.3.1.35 | ERR2221171.contigs.RAST.CDS.1282 | -
acetylglutamate kinase | N-acetyl-L-glutamate(2-) + ATP → N-acetyl-L-gamma-glutamyl phosphate(3-) + ADP | cytosol | 2.7.2.8 | ERR2221171.contigs.RAST.CDS.1281 | -
Adenosylmethionine Decarboxylase | S-Adenosyl-L-methionine + H+ → S-Adenosylmethioninamine + CO2 | cytosol | 4.1.1.50 | - | -
allophanate hydrolase | Allophanate + H2O + 3 H+ → 2 CO2 + 2 Ammonium | cytosol | 3.5.1.54 | ERR2221171.contigs.RAST.CDS.1567 | -
arginine decarboxylase | L-arginine + H+ → agmatinium(2+) + CO2 | cytosol | 4.1.1.19 | ERR2221171.contigs.RAST.CDS.1590 or ERR2221171.contigs.RAST.CDS.1089 | -
Agmantine deiminase | agmatinium(2+) + H2O → N-Carbamoylputrescine + Ammonium | cytosol | 3.5.3.12 | ERR2221171.contigs.RAST.CDS.1093 | -
Carbamate kinase | ATP + CO2 + Ammonium ⇌ ADP + Carbamoyl phosphate + 2 H+ | cytosol | 2.7.2.2 | ERR2221171.contigs.RAST.CDS.3318 | -
L-Erythro-4-Hydroxyglutamate:2-Oxoglutarate Aminotransferase | 2-Oxoglutarate + erythro-4-hydroxy-L-glutamate(1-) → 4-hydroxy-2-oxoglutarate(2-) + L-glutamate | cytosol | 2.6.1.1 | ERR2221171.contigs.RAST.CDS.326 or ERR2221171.contigs.RAST.CDS.3420 or ERR2221171.contigs.RAST.CDS.476 | -
2-dehydro-3-deoxy-phosphogluconate aldolase | 4-hydroxy-2-oxoglutarate(2-) ⇌ glyoxylate + Pyruvate | cytosol | 4.1.2.14 | ERR2221171.contigs.RAST.CDS.1484 and ERR2221171.contigs.RAST.CDS.1484 | -
methylthioadenosine nucleosidase | 5-Methylthioadenosine + H2O → 5-Methylthio-D-ribose + Adenine | cytosol | 3.2.2.16 | ERR2221171.contigs.RAST.CDS.3974 and ERR2221171.contigs.RAST.CDS.3974 | -
5-Methylthioribose-1-Phosphate Isomerase | 5-Methylthio-5-deoxy-D-ribose 1-phosphate ⇌ 5-Methylthio-5-deoxy-D-ribulose 1-phosphate | cytosol | 5.3.1.23 | ERR2221171.contigs.RAST.CDS.761 | -
L-ProlineNADP+ 5-oxidoreductase | NADP+ + L-proline ⇌ 1-Pyrroline-5-carboxylate + 2 H+ + NADPH | cytosol | 1.5.1.2 | ERR2221171.contigs.RAST.CDS.3415 | -
L-ProlineNAD+ 5-Oxidoreductase | NAD+ + L-proline → 1-Pyrroline-5-carboxylate + 2 H+ + NADH | cytosol | 1.5.1.2, 1.5.99.8 | ERR2221171.contigs.RAST.CDS.3415 | -

Subsystem: Arginine and proline metabolism